ARHGAP23
Organism: Homo sapiens
Evidence: text mining, prediction, high-throughput screens or automatic expansion of pathway diagrams; not curated as such by hand
Identifier: Q9P227
Protein name: Rho GTPase-activating protein 23

Text-mined or predicted regulation:
- Transcription factors without a cited paper, each regulates transcription of ARHGAP23: CEBPA, CTCF, EGR1, FOXA1, FOXP1, GATA2, HNF4A, MITF, STAT1, TFAP2C [PAZAR, DoRothEA confidence D]; CUX1, GFI1B, IKZF1, MAZ, MXI1, NEUROD1, PBX2, ZHX1 [ReMap, DoRothEA confidence D]; ESR1 [JASPAR, PAZAR, DoRothEA confidence C]; ETS1 [ARACNe-GTEx, PAZAR, DoRothEA confidence D]; TCF12 [HOCOMOCO, ReMap, DoRothEA confidence C]; ZBTB7A [ARACNe-GTEx, ReMap, DoRothEA confidence C]; ZNF263 [PAZAR, ReMap, DoRothEA confidence B]